# Vesicle trafficking > post-Golgi trafficking > clathrin coated vesicle (CCV) machinery > AP-5 cargo adaptor complex

Organism: Zoysia japonica ssp. nagirizaki
Source: MapMan bin assignment (PLAZA 5.0)

Vesicle trafficking > post-Golgi trafficking > clathrin coated vesicle (CCV) machinery > AP-5 cargo adaptor complex > large subunit beta (AP5B) (1):
- Zjn_sc00007.1.g00190.1.sm.mkhc

Vesicle trafficking > post-Golgi trafficking > clathrin coated vesicle (CCV) machinery > AP-5 cargo adaptor complex > medium subunit mu (AP5M) (1):
- Zjn_sc00038.1.g01200.1.am.mkhc

Identifier: 22.3.1.6
Parent bin: Vesicle trafficking > post-Golgi trafficking > clathrin coated vesicle (CCV) machinery
Child terms with annotated genes: Vesicle trafficking > post-Golgi trafficking > clathrin coated vesicle (CCV) machinery > AP-5 cargo adaptor complex > large subunit beta (AP5B) (1); Vesicle trafficking > post-Golgi trafficking > clathrin coated vesicle (CCV) machinery > AP-5 cargo adaptor complex > medium subunit mu (AP5M) (1)
